Chlamydia trachomatis E-547

Carbohydrate-active enzymes of this genome, by CAZy family (locus or protein name [GenBank protein]).
Taxonomy ID: 813
Lineage: cellular organisms; Bacteria; Pseudomonadati; PVC group; Chlamydiota; Chlamydiia; Chlamydiales; Chlamydiaceae; Chlamydia/Chlamydophila group; Chlamydia
Glycoside Hydrolases (GH) in 4 proteins; GlycosylTransferases (GT) in 8 proteins; Carbohydrate Esterases (CE) in 1 proteins; Carbohydrate-Binding Modules (CBM) in 4 proteins

GH77
  A6E30_00460 [ANI65333.1]
GH171
  A6E30_03265 [ANI65819.1]
GT5
  A6E30_04345 [ANI66001.1]
GT19
  A6E30_02195 (LpxB) [ANI65635.1]
GT28
  A6E30_04150 [ANI65968.1]
GT30
  A6E30_01095 [ANI65440.1]
GT35
  A6E30_01310 [ANI65478.1]
GT44
  A6E30_00860 (fragment) [ANI65404.1]
GT119
  A6E30_04145 [ANI65967.1]
  A6E30_03925 [ANI65934.1]
CE11
  A6E30_02875 [ANI65753.1]
CBM48+GH13
  A6E30_04740 [ANI66069.1]
  A6E30_00230 [ANI66081.1]
CBM50
  A6E30_03240 [ANI65815.1]
CBM50+CBM50
  A6E30_04140 [ANI65966.1]